One subsystem of EMBL GEMs Mycobacterium tusciae DSM 44153, a genome-scale metabolic model of Mycobacterium tusciae DSM 44153: 6 reactions and 4 genes.
The model file names no subsystems; reactions are grouped by the subsystem or pathway that their identifiers have in BiGG, VMH, KEGG or MetaCyc, so a group may be only a fragment of its pathway.

reaction | equation | compartment | EC | gene rule | PMID
Acyl Carrier Protein Synthase | CoA + H2O -> 2 H+ + Pantetheine 4'-phosphate + Adenosine 3',5'-bisphosphate | cytosol | 3.6.1.- | WP_014211210.1 | -
Hydroxymethylpyrimidine kinase (CTP) | 4-Amino-5-hydroxymethyl-2-methylpyrimidine + CTP -> 4-Amino-2-methyl-5-phosphomethylpyrimidine + CDP + H+ | cytosol | - | WP_083124116.1 | -
Hydroxymethylpyrimidine kinase (UTP) | 4-Amino-5-hydroxymethyl-2-methylpyrimidine + UTP -> 4-Amino-2-methyl-5-phosphomethylpyrimidine + H+ + UDP | cytosol | - | WP_083124116.1 | -
Hydroxymethylpyrimidine kinase (GTP) | 4-Amino-5-hydroxymethyl-2-methylpyrimidine + GTP -> 4-Amino-2-methyl-5-phosphomethylpyrimidine + GDP + H+ | cytosol | - | WP_083124116.1 | -
2C-methyl-D-erythritol 2,4 cyclodiphosphate dehydratase | 2-C-methyl-D-erythritol 2,4-cyclodiphosphate + H+ + Ferredoxin (reduced form 4:2) -> 1-hydroxy-2-methyl-2-(E)-butenyl 4-diphosphate + H2O + Ferredoxin (oxidized form 4:2) | cytosol | - | WP_083127503.1 | -
Phosphopantothenate-cysteine ligase | D-4'-Phosphopantothenate + CTP + L-Cysteine -> N-((R)-4-Phosphopantothenoyl)-L-cysteine + CDP + H+ + Phosphate | cytosol | 6.3.2.5 | WP_083123463.1 | -

Subsystem: Vitamins and Cofactor Biosynthesis